Organism: Exophiala aquamarina CBS 119918. Proteins placed by automatic annotation (unreviewed entries).

Sub-pathway: AMP from IMP
Step 1 of 2: adenylosuccinate synthase (EC 6.3.4.4). Genes: A1O9_08014 (A0A072PAY4)
  IMP + L-aspartate + GTP = N(6)-(1,2-dicarboxyethyl)-AMP + GDP + phosphate + 2 H(+) [RHEA:15753]

Pathway: AMP biosynthesis via de novo pathway (purine metabolism) in Exophiala aquamarina CBS 119918.
